# One carbon pool by folate - Paraglaciecola hydrolytica S66
KEGG pathway phyd00670
Organism: Paraglaciecola hydrolytica S66
Projected from a reference pathway through KEGG orthologs, so not all of it need apply to this organism.
Only part of this genome's gene assignments is listed here.
Class: Metabolism > Metabolism of cofactors and vitamins

[Reactions]
- Tetrahydrofolate <=> 5,10-Methylenetetrahydrofolate. [Protein]-S8-aminomethyldihydrolipoyllysine + Tetrahydrofolate <=> Dihydrolipoylprotein + 5,10-Methylenetetrahydrofolate + Ammonia (R04125, EC 2.1.2.10). Catalysed by glycine cleavage system T protein (aminomethyltransferase): gcvT (AX660_18625).
- 5,10-Methenyltetrahydrofolate => Folinic acid. Folinic acid <=> 5,10-Methenyltetrahydrofolate + H2O (R02300, EC 2.1.2.10). Catalysed by glycine cleavage system T protein (aminomethyltransferase): gcvT.
